Organism: Neptunomonas marina. Proteins placed by automatic annotation (unreviewed entries).

Sub-pathway: 2-hydroxy-3-oxobutyl phosphate from D-ribulose 5-phosphate
Step 1 of 1: 3,4-dihydroxy-2-butanone-4-phosphate synthase (EC 4.1.99.12). Genes: ribB (EOE65_12735, A0A437Q602), ribB (EOE65_12195, A0A437Q772)
  D-ribulose 5-phosphate = (2S)-2-hydroxy-3-oxobutyl phosphate + formate + H(+) [RHEA:18457]

Sub-pathway: 5-amino-6-(D-ribitylamino)uracil from GTP
Step 1 of 4: GTP cyclohydrolase II (EC 3.5.4.25). Genes: ribA (EOE65_12780, A0A437Q649)
  GTP + 4 H2O = 2,5-diamino-6-hydroxy-4-(5-phosphoribosylamino)-pyrimidine + formate + 2 phosphate + 3 H(+) [RHEA:23704]
Step 2 of 4: diaminohydroxyphosphoribosylaminopyrimidine deaminase (EC 3.5.4.26); 5-amino-6-(5-phosphoribosylamino)uracil reductase (EC 1.1.1.193). Genes: ribD (EOE65_12725, A0A437Q600)
  2,5-diamino-6-hydroxy-4-(5-phosphoribosylamino)-pyrimidine + H2O + H(+) = 5-amino-6-(5-phospho-D-ribosylamino)uracil + NH4(+) [RHEA:21868]
  5-amino-6-(5-phospho-D-ribitylamino)uracil + NADP(+) = 5-amino-6-(5-phospho-D-ribosylamino)uracil + NADPH + H(+) [RHEA:17845]

Sub-pathway: riboflavin from 2-hydroxy-3-oxobutyl phosphate and 5-amino-6-(D-ribitylamino)uracil
Step 1 of 2: 6,7-dimethyl-8-ribityllumazine synthase (EC 2.5.1.78). Genes: ribH (EOE65_12740, A0A437Q5Y5)
  (2S)-2-hydroxy-3-oxobutyl phosphate + 5-amino-6-(D-ribitylamino)uracil = 6,7-dimethyl-8-(1-D-ribityl)lumazine + phosphate + 2 H2O + H(+) [RHEA:26152]

Pathway: riboflavin biosynthesis (cofactor biosynthesis) in Neptunomonas marina.
